# beta-Alanine metabolism - Leuresthes tenuis (California grunion)
KEGG pathway ltu00410
Organism: Leuresthes tenuis (California grunion) (Eukaryotes > Animals > Fishes > other Teleostei)
Genes are placed on KEGG's reference pathway by orthology. The organism may not use every step.
Only part of this genome's gene assignments is listed here.
Class: Metabolism > Metabolism of other amino acids

Malonate semialdehyde pathway, propanoyl-CoA => acetyl-CoA (module M00013, partly present)
1. Propanoyl-CoA <=> Propenoyl-CoA. Propanoyl-CoA + Oxygen <=> Propenoyl-CoA + Hydrogen peroxide (R12356, EC 1.3.3.6). Catalysed by acyl-CoA oxidase: acox3 (140282108), acox1 (140304745).
2. Propenoyl-CoA <=> 3-Hydroxypropionyl-CoA. 3-Hydroxypropionyl-CoA <=> Propenoyl-CoA + H2O (R03045, EC 4.2.1.17). Catalysed by enoyl-CoA hydratase: echs1 (140313107); enoyl-CoA hydratase / 3-hydroxyacyl-CoA dehydrogenase / 3,2-trans-enoyl-CoA isomerase: ehhadh (140319503); enoyl-CoA hydratase / long-chain 3-hydroxyacyl-CoA dehydrogenase: hadhab (140270790).
3. 3-Hydroxypropionyl-CoA <=> 3-Hydroxypropanoate. 3-Hydroxypropanoate + CoA <=> 3-Hydroxypropionyl-CoA + H2O (R03158, EC 3.1.2.4). Catalysed by 3-hydroxyisobutyryl-CoA hydrolase: hibch (140319007).
4. 3-Hydroxypropanoate <=> 3-Oxopropanoate. Reaction R01608.
5. 3-Oxopropanoate => Acetyl-CoA. 3-Oxopropanoate + CoA + NAD+ <=> Acetyl-CoA + CO2 + NADH + H+ (R00705, EC 1.2.1.18, 1.2.1.27). Catalysed by malonate-semialdehyde dehydrogenase (acetylating) / methylmalonate-semialdehyde dehydrogenase: 140267119, aldh6a1 (140270864). Alternatively: 3-Oxopropanoate + CoA + NADP+ <=> Acetyl-CoA + CO2 + NADPH + H+ (R00706, EC 1.2.1.18). Catalysed by malonate-semialdehyde dehydrogenase (acetylating) / methylmalonate-semialdehyde dehydrogenase: 140267119, aldh6a1.

Further reactions
* Carnosine => beta-Alanine + L-Histidine. Carnosine + H2O <=> beta-Alanine + L-Histidine (R01166, EC 3.4.13.18). Catalysed by cytosolic nonspecific dipeptidase: cndp2 (140274974).
* L-Aspartate => beta-Alanine. L-Aspartate <=> beta-Alanine + CO2 (R00489, EC 4.1.1.15). Catalysed by glutamate decarboxylase: 140319438.
* Malonyl-CoA => Acetyl-CoA. Malonyl-CoA <=> Acetyl-CoA + CO2 (R00233, EC 4.1.1.9). Catalysed by malonyl-CoA decarboxylase: mlycd (140306797).
* 5,6-Dihydrouracil <=> Uracil. 5,6-Dihydrouracil + NADP+ <=> Uracil + NADPH + H+ (R00978, EC 1.3.1.2). Catalysed by dihydropyrimidine dehydrogenase (NADP+): dpydb (140268813).
* 3-Ureidopropionate <=> beta-Alanine. 3-Ureidopropionate + H2O <=> beta-Alanine + CO2 + Ammonia (R00905, EC 3.5.1.6). Catalysed by beta-ureidopropionase: upb1 (140310267).
* 3-Aminopropanal => beta-Alanine. 3-Aminopropanal + NAD+ + H2O <=> beta-Alanine + NADH + H+ (R00904, EC 1.2.1.3, 1.2.1.5). Catalysed by aldehyde dehydrogenase (NAD(P)+): aldh3b1 (140273339), aldh3b4 (140309916); aldehyde dehydrogenase family 9 member A1: aldh9a1b (140269270), 140305788, 140312427.
* 4-Aminobutyraldehyde => 4-Aminobutanoate. 4-Aminobutyraldehyde + NAD+ + H2O <=> 4-Aminobutanoate + NADH + H+ (R02549, EC 1.2.1.3). Catalysed by aldehyde dehydrogenase family 9 member A1: aldh9a1b, 140305788, 140312427.
